Threonine and Lysine Metabolism in Dysgonomonas macrotermitis DSM 27370
Subsystem of EMBL GEMs Dysgonomonas macrotermitis DSM 27370, a genome-scale metabolic model of Dysgonomonas macrotermitis DSM 27370. It holds 13 reactions and 15 genes.
The model file names no subsystems; reactions are grouped by the subsystem or pathway that their identifiers have in BiGG, VMH, KEGG or MetaCyc, so a group may be only a fragment of its pathway.

1. Aspartate kinase (ASPK), EC 2.7.2.4
   L-Aspartate + ATP <-> 4-Phospho-L-aspartate + ADP  (cytosol)
   Genes: WP_062175373.1 or WP_062183312.1 or WP_062183433.1

2. Aspartate-semialdehyde dehydrogenase (ASAD), EC 1.2.1.11
   L-Aspartate 4-semialdehyde + NADP+ + Phosphate <-> 4-Phospho-L-aspartate + H+ + NADPH  (cytosol)
   Genes: WP_062175617.1

3. L-allo-threonine dehydrogenase (ATHRDHr), EC 1.1.1.381
   L-Allo-threonine + NADP+ <-> L-2-Amino-3-oxobutanoate + H+ + NADPH  (cytosol)
   Genes: WP_062183209.1

4. Homoserine dehydrogenase (NADPH) (HSDy), EC 1.1.1.3
   L-Homoserine + NADP+ <-> L-Aspartate 4-semialdehyde + H+ + NADPH  (cytosol)
   Genes: WP_062175373.1

5. Dihydrodipicolinate synthase (DHDPS)
   L-Aspartate 4-semialdehyde + Pyruvate -> 2,3-Dihydrodipicolinate + H+ + 2 H2O  (cytosol)
   Genes: WP_062182118.1

6. Dihydrodipicolinate reductase (NADPH) (DHDPRy), EC 1.3.1.26
   2,3-Dihydrodipicolinate + H+ + NADPH -> NADP+ + 2,3,4,5-Tetrahydrodipicolinate  (cytosol)
   Genes: WP_062178423.1

7. Tetrahydrodipicolinate succinylase (THDPS), EC 2.3.1.117
   H2O + Succinyl-CoA + 2,3,4,5-Tetrahydrodipicolinate -> CoA + N-Succinyl-2-L-amino-6-oxoheptanedioate  (cytosol)
   Genes: WP_062178499.1

8. Succinyldiaminopimelate transaminase (SDPTA), EC 2.6.1.17
   2-Oxoglutarate + N-Succinyl-LL-2,6-diaminoheptanedioate <-> L-Glutamate + N-Succinyl-2-L-amino-6-oxoheptanedioate  (cytosol)
   Genes: WP_062177740.1 or WP_062182289.1

9. Homoserine kinase (HSK), EC 2.7.1.39
   ATP + L-Homoserine -> ADP + H+ + O-Phospho-L-homoserine  (cytosol)

10. Threonine synthase (THRS), EC 4.2.3.1
   H2O + O-Phospho-L-homoserine -> Phosphate + L-Threonine  (cytosol)
   Genes: WP_062175297.1

11. Succinyl-diaminopimelate desuccinylase (SDPDS), EC 3.5.1.18
   H2O + N-Succinyl-LL-2,6-diaminoheptanedioate -> LL-2,6-Diaminoheptanedioate + Succinate  (cytosol)
   Genes: WP_062179391.1 or WP_062182227.1

12. Diaminopimelate epimerase (DAPE), EC 5.1.1.7
   LL-2,6-Diaminoheptanedioate <-> Meso-2,6-Diaminoheptanedioate  (cytosol)
   Genes: WP_062182482.1

13. Diaminopimelate decarboxylase (DAPDC), EC 4.1.1.20
   Meso-2,6-Diaminoheptanedioate + H+ -> CO2 + L-Lysine  (cytosol)
   Genes: WP_062183437.1